EMBL GEMs Novosphingobium capsulatum NBRC 12533: Membrane bioenergetics
Organism: Novosphingobium capsulatum NBRC 12533
3 reactions and 1 gene.
The model file names no subsystems; reactions are grouped by the subsystem or pathway that their identifiers have in BiGG, VMH, KEGG or MetaCyc, so a group may be only a fragment of its pathway.

reaction | equation | compartment | EC | gene rule | PMID
FMN reductase  NADPH dependent | FMN + H+ + Nicotinamide adenine dinucleotide phosphate - reduced => Nicotinamide adenine dinucleotide phosphate + Flavin mononucleotide reduced | cytosol | - | - | -
Menauinol oxidase  72 protons | 4 H+ [cytosol] + 0.5 O2 [cytosol] + Menaquinol 7 [cytosol] => H2O [cytosol] + 4 H+ [extracellular space] + Menaquinone 7 [cytosol] | several | - | - | -
NADH dehydrogenase  Menaquinone 7  no proton | H+ + Nicotinamide adenine dinucleotide - reduced + Menaquinone 7 => Nicotinamide adenine dinucleotide + Menaquinol 7 | cytosol | - | WP_062788734.1 | -